Mannose type O-glycan biosynthesis - Oryx dammah (scimitar-horned oryx)
KEGG pathway oda00515
Organism: Oryx dammah (scimitar-horned oryx) (Eukaryotes > Animals > Mammals > Artiodactyla)
Genes are placed on KEGG's reference pathway by orthology. The organism may not use every step.
Class: Metabolism > Glycan biosynthesis and metabolism

Biosynthesis of mammalian O-mannosyl glycans is initiated by the transfer of mannose from mannose-P-Dol to serine or threonine residue, followed by extensions with N-acetylglucosamine (GlcNAc) and galactose (Gal) to generate core M1, M2 and M3 glycans. Core M1 and M2 glycans can then be further attached by fucose residues, sialic acid terminals and sulfatded glucuroinc acid terminals. Core M3 glycan is involved in the synthesis of alpha-dystroglycan, a heavily glycosylated protein found in muscle and brain tissues. Core M3 glycan contains a tandem repeat of ribitol 5-phosphate (Rbo5P) and -alpha3-GlcA-beta3-Xyl- repeating structures. Defects of genes encoding core glycans and modified core M3 glycans are associated with various congenital diseases, such as muscular dystrophies caused by reduced O-mannosylation of alpha-dystroglycan in skeletal muscles.

## O-glycan biosynthesis, mannose type (core M3) (module M00872, partly present)
1. Dolichyl phosphate D-mannose + [Protein]-L-serine => (Man)1 (Ser/Thr)1. Dolichyl phosphate D-mannose + [Protein]-L-serine <=> Dolichyl phosphate + G13027 (R07620, EC 2.4.1.109). Catalysed by dolichyl-phosphate-mannose-protein mannosyltransferase: POMT1 (120852111), POMT2 (120852671).
2. (Man)1 (Ser/Thr)1 => (GlcNAc)1 (Man)1 (Ser/Thr)1. UDP-N-acetyl-D-glucosamine + G13027 <=> UDP + G13087 (R11407, EC 2.4.1.312). Catalysed by protein O-mannose beta-1,4-N-acetylglucosaminyltransferase: POMGNT2 (120867724).
3. (GlcNAc)1 (Man)1 (Ser/Thr)1 => O-mannose core M3. Reaction R12292. No gene is listed for this step.
4. O-mannose core M3 => Phospho-core M3. O-mannose core M3 + ATP <=> Phospho-core M3 + ADP (R12293, EC 2.7.1.183). Catalysed by glycoprotein-mannosyl O6-kinase: POMK (120865868).
5. New starting compound: CTP + D-Ribitol 5-phosphate => CDP-ribitol. CTP + D-Ribitol 5-phosphate <=> Diphosphate + CDP-ribitol (R02921, EC 2.7.7.40). Catalysed by D-ribitol-5-phosphate cytidylyltransferase: CRPPA (120878037).
6. CDP-ribitol + Phospho-core M3 => (GalNAc)1 (GlcNAc)1 (Man)1 (Rib-ol)1 (P)2 (Ser/Thr)1. Phospho-core M3 + CDP-ribitol <=> G13093 + CMP (R12294, EC 2.7.8.-). Catalysed by fukutin: FKTN (120864214).
7. (GalNAc)1 (GlcNAc)1 (Man)1 (Rib-ol)1 (P)2 (Ser/Thr)1 => (GalNAc)1 (GlcNAc)1 (Man)1 (Rib-ol)2 (P)3 (Ser/Thr)1. G13093 + CDP-ribitol <=> G13094 + CMP (R12295, EC 2.7.8.-). Catalysed by fukutin-related protein: FKRP (120872243).
8. (GalNAc)1 (GlcNAc)1 (Man)1 (Rib-ol)2 (P)3 (Ser/Thr)1 => (GalNAc)1 (GlcNAc)1 (Man)1 (Rib-ol)2 (Xyl)1 (P)3 (Ser/Thr)1. UDP-D-xylose + G13094 <=> UDP + G13095 (R12244, EC 2.4.2.61). Catalysed by alpha-dystroglycan beta1,4-xylosyltransferase: RXYLT1 (120858488).
9. (GalNAc)1 (GlcNAc)1 (Man)1 (Rib-ol)2 (Xyl)1 (P)3 (Ser/Thr)1 => (GalNAc)1 (GlcA)1 (GlcNAc)1 (Man)1 (Rib-ol)2 (Xyl)1 (P)3 (Ser/Thr)1. G13095 + UDP-D-glucuronate <=> G13096 + UDP (R12296, EC 2.4.1.-). Catalysed by beta-1,4-glucuronyltransferase 1: B4GAT1 (120874733).
10. (GalNAc)1 (GlcA)1 (GlcNAc)1 (Man)1 (Rib-ol)2 (Xyl)1 (P)3 (Ser/Thr)1 => (GalNAc)1 (GlcA)1 (GlcNAc)1 (Man)1 (Rib-ol)2 (Xyl)2 (P)3 (Ser/Thr)1. G13096 + UDP-D-xylose <=> G13097 + UDP (R12297, EC 2.4.2.-). Catalysed by glycosyltransferase-like protein LARGE: LARGE1 (120858598), LARGE2 (120876923).
11. (GalNAc)1 (GlcA)1 (GlcNAc)1 (Man)1 (Rib-ol)2 (Xyl)2 (P)3 (Ser/Thr)1 => (GalNAc)1 (GlcA)2 (GlcNAc)1 (Man)1 (Rib-ol)2 (Xyl)2 (P)3 (Ser/Thr)1. G13097 + UDP-D-glucuronate <=> G13098 + UDP (R12298, EC 2.4.1.-). Catalysed by glycosyltransferase-like protein LARGE: LARGE1, LARGE2.

## Further reactions
(Man)1 (Ser/Thr)1 => (GlcNAc)1 (Man)1 (Ser/Thr)1. UDP-N-acetyl-D-glucosamine + G13027 <=> UDP + G13026 (R07619, EC 2.4.1.-). Catalysed by beta-1,2-N-acetylglucosaminyltransferase: POMGNT1 (120856214).
(GlcNAc)1 (Man)1 (Ser/Thr)1 => (GlcNAc)2 (Man)1 (Ser/Thr)1. UDP-N-acetyl-D-glucosamine + G13026 <=> UDP + G13028 (R07621, EC 2.4.1.-). Catalysed by mannosyl alpha-1,6-glycoprotein beta-1,6-N-acetyl-glucosaminyltransferase, isozyme B: MGAT5B (120866794), 120867645.

## Other genes on the map
B3GAT1 (120877138): galactosylgalactosylxylosylprotein 3-beta-glucuronosyltransferase 1 [K00735; EC 2.4.1.135]
ST3GAL3 (120856275): N-acetyllactosaminide alpha-2,3-sialyltransferase (sialyltransferase 6) [K00781; EC 2.4.3.6]
FUT9 (120862973): 4-galactosyl-N-acetylglucosaminide 3-alpha-L-fucosyltransferase [K03663; EC 2.4.1.152]
FUT4 (120876198): galactoside alpha-1,3-fucosyltransferase 4 [K07632; EC 2.4.1.-]
120860345: beta-1,4-galactosyltransferase 1 [K07966; EC 2.4.1.22, 2.4.1.90, 2.4.1.38, 2.4.1.-]
120866179: beta-1,4-galactosyltransferase 1 [K07966; EC 2.4.1.22, 2.4.1.90, 2.4.1.38, 2.4.1.-]
B4GALT2 (120856268): beta-1,4-galactosyltransferase 2 [K07967; EC 2.4.1.22, 2.4.1.90, 2.4.1.38, 2.4.1.-]
B4GALT3 (120855549): beta-1,4-galactosyltransferase 3 [K07968; EC 2.4.1.90, 2.4.1.38, 2.4.1.-]
CHST10 (120883592): carbohydrate 3-sulfotransferase 10 [K09674; EC 2.8.2.-]
B3GAT2 (120878667): galactosylgalactosylxylosylprotein 3-beta-glucuronosyltransferase 2 [K10157; EC 2.4.1.135]
